Organism: Marinobacter gudaonensis. Proteins placed by automatic annotation (unreviewed entries).

Sub-pathway: L-ectoine from L-aspartate 4-semialdehyde
Step 1 of 3: diaminobutyrate--2-oxoglutarate transaminase (EC 2.6.1.76). Genes: SAMN04488073_2227 (A0A1I6H3V4)
  L-2,4-diaminobutanoate + 2-oxoglutarate = L-aspartate 4-semialdehyde + L-glutamate [RHEA:11160]
Step 2 of 3: diaminobutyrate acetyltransferase (EC 2.3.1.178). Genes: ectA (SAMN04488073_2226, A0A1I6H3X2)
  L-2,4-diaminobutanoate + acetyl-CoA = (2S)-4-acetamido-2-aminobutanoate + CoA + H(+) [RHEA:16901]
Step 3 of 3: ectoine synthase (EC 4.2.1.108). Genes: ectC (SAMN04488073_2143, A0A1I6H2T6)
  (2S)-4-acetamido-2-aminobutanoate = L-ectoine + H2O [RHEA:17281]

Pathway: ectoine biosynthesis (amine and polyamine biosynthesis) in Marinobacter gudaonensis.
